gluconeogenesis I in Ectocarpus crouaniorum
Subsystem of 16bestgem Ectocarpus crouaniorum 2c MALE, a genome-scale metabolic model of Ectocarpus crouaniorum. It holds 12 reactions and 70 genes.

1. (S)-Malate:NADP+ oxidoreductase(oxaloacetate-decarboxylating)
   (S)-malate + NAD+ → NADH + pyruvate + CO2  (cytosol)
   Genes: (E_crouaniorum_2c_M_contig18_3999_1) or (E_crouaniorum_2c_M_contig14_2802_1) or (E_crouaniorum_2c_M_contig8_17034_1) or (E_crouaniorum_2c_M_contig41_12453_1)

2. 2-Phospho-D-glycerate hydro-lyase
   2-phospho-D-glycerate ⇌ phosphoenolpyruvate + H2O  (cytosol)
   Genes: (E_crouaniorum_2c_M_contig35_10721_1) or (E_crouaniorum_2c_M_contig2_5412_1) or (E_crouaniorum_2c_M_contig9_17543_1) or (E_crouaniorum_2c_M_contig24_7406_1)

3. ATP:oxaloacetate carboxy-lyase (transphosphorylating)
   oxaloacetate + ATP ⇌ CO2 + phosphoenolpyruvate + ADP  (cytosol)
   Genes: E_crouaniorum_2c_M_contig22_6505_1

4. 2-Phospho-D-glycerate 2,3-phosphomutase
   2-phospho-D-glycerate ⇌ 3-phospho-D-glycerate  (cytosol)
   Genes: (E_crouaniorum_2c_M_contig4_11692_1) or (E_crouaniorum_2c_M_contig17_3843_1 and E_crouaniorum_2c_M_contig17_3844_1) or (E_crouaniorum_2c_M_contig50_14404_1) or (E_crouaniorum_2c_M_contig5_13849_1 and E_crouaniorum_2c_M_contig16_3501_1) or (E_crouaniorum_2c_M_contig16_3501_1) or (E_crouaniorum_2c_M_contig34_10384_1) or (E_crouaniorum_2c_M_contig37_11214_1) or (E_crouaniorum_2c_M_contig2_5081_1) or (E_crouaniorum_2c_M_contig13_2349_1) or (E_crouaniorum_2c_M_contig97_17763_1) or (E_crouaniorum_2c_M_contig42_12630_1)

5. ATP:3-phospho-D-glycerate 1-phosphotransferase
   3-phospho-D-glycerate + ATP ⇌ 3-phospho-D-glyceroyl phosphate + ADP  (cytosol)
   Genes: (E_crouaniorum_2c_M_contig45_13105_1) or (E_crouaniorum_2c_M_contig3_9114_1) or (E_crouaniorum_2c_M_contig23_7083_1) or (E_crouaniorum_2c_M_contig6_15562_1) or (E_crouaniorum_2c_M_contig19_4707_1) or (E_crouaniorum_2c_M_contig42_12596_1) or (E_crouaniorum_2c_M_contig19_4844_1) or (E_crouaniorum_2c_M_contig53_14738_1) or (E_crouaniorum_2c_M_contig19_4708_1) or (E_crouaniorum_2c_M_contig42_12596_1 and E_crouaniorum_2c_M_contig19_4844_1) or (E_crouaniorum_2c_M_contig19_4707_1 and E_crouaniorum_2c_M_contig19_4708_1) or (E_crouaniorum_2c_M_contig1_459_1 and E_crouaniorum_2c_M_contig3_9114_1 and E_crouaniorum_2c_M_contig1_457_1)

6. D-Glyceraldehyde-3-phosphate:NAD+ oxidoreductase(phosphorylating)
   D-glyceraldehyde 3-phosphate + phosphate + NAD+ ⇌ H+ + 3-phospho-D-glyceroyl phosphate + NADH  (cytosol)
   Genes: (E_crouaniorum_2c_M_contig63_15933_1) or (E_crouaniorum_2c_M_contig3_9284_1) or (E_crouaniorum_2c_M_contig3_9080_1) or (E_crouaniorum_2c_M_contig13_2261_1) or (E_crouaniorum_2c_M_contig1_379_1) or (E_crouaniorum_2c_M_contig30_9545_1) or (E_crouaniorum_2c_M_contig13_2261_1 and E_crouaniorum_2c_M_contig3_9284_1) or (E_crouaniorum_2c_M_contig25_7461_1)

7. 1,6-Diphosphofructose aldolase
   β-D-fructofuranose 1,6-bisphosphate ⇌ D-glyceraldehyde 3-phosphate + glycerone phosphate  (cytosol)
   Genes: (E_crouaniorum_2c_M_contig4_11742_1 and E_crouaniorum_2c_M_contig59_15190_1) or (E_crouaniorum_2c_M_contig25_7524_1) or (E_crouaniorum_2c_M_contig4_12145_1) or (E_crouaniorum_2c_M_contig20_5920_1) or (E_crouaniorum_2c_M_contig28_8361_1) or (E_crouaniorum_2c_M_contig28_8338_1) or (E_crouaniorum_2c_M_contig10_958_1) or (E_crouaniorum_2c_M_contig23_7129_1) or (E_crouaniorum_2c_M_contig4_11742_1) or (E_crouaniorum_2c_M_contig33_10023_1) or (E_crouaniorum_2c_M_contig59_15190_1) or (E_crouaniorum_2c_M_contig20_6017_1)

8. D-Glyceraldehyde-3-phosphate ketol-isomerase
   D-glyceraldehyde 3-phosphate ⇌ glycerone phosphate  (cytosol)
   Genes: (E_crouaniorum_2c_M_contig25_7461_1) or (E_crouaniorum_2c_M_contig17_3785_1) or (E_crouaniorum_2c_M_contig3_9284_1) or (E_crouaniorum_2c_M_contig3_9114_1)

9. fructose 1,6-bisphosphate 1-phosphatase
   β-D-fructofuranose 1,6-bisphosphate + H2O → β-D-fructofuranose 6-phosphate + phosphate  (cytosol)
   Genes: (E_crouaniorum_2c_M_contig10_1182_1) or (E_crouaniorum_2c_M_contig1_414_1) or (E_crouaniorum_2c_M_contig7_16412_1) or (E_crouaniorum_2c_M_contig1_414_1 and E_crouaniorum_2c_M_contig10_1182_1) or (E_crouaniorum_2c_M_contig9_17573_1) or (E_crouaniorum_2c_M_contig15_3241_1) or (E_crouaniorum_2c_M_contig48_13602_1) or (E_crouaniorum_2c_M_contig44_12950_1) or (E_crouaniorum_2c_M_contig21_6153_1)

10. beta-D-Glucose 6-phosphate ketol-isomerase
   α-D-glucose 6-phosphate ⇌ β-D-fructofuranose 6-phosphate  (cytosol)
   Genes: (E_crouaniorum_2c_M_contig8_17032_1 and E_crouaniorum_2c_M_contig25_7684_1) or (E_crouaniorum_2c_M_contig22_6421_1) or (E_crouaniorum_2c_M_contig25_7684_1) or (E_crouaniorum_2c_M_contig8_17032_1) or (E_crouaniorum_2c_M_contig22_6649_1)

11. (S)-malate:NAD+ oxidoreductase
   (S)-malate + NAD+ ⇌ oxaloacetate + NADH + H+  (cytosol)
   Genes: (E_crouaniorum_2c_M_contig4_12049_1) or (E_crouaniorum_2c_M_contig31_9759_1 and E_crouaniorum_2c_M_contig11_1734_1) or (E_crouaniorum_2c_M_contig10_1329_1) or (E_crouaniorum_2c_M_contig4_11618_1) or (E_crouaniorum_2c_M_contig31_9759_1) or (E_crouaniorum_2c_M_contig11_1734_1) or (E_crouaniorum_2c_M_contig22_6544_1)

12. (S)-Malate:NADP+ oxidoreductase(oxaloacetate-decarboxylating)
   (S)-malate + NADP+ → pyruvate + CO2 + NADPH  (cytosol)
   Genes: (E_crouaniorum_2c_M_contig14_2802_1) or (E_crouaniorum_2c_M_contig18_3999_1) or (E_crouaniorum_2c_M_contig12_2038_1) or (E_crouaniorum_2c_M_contig41_12453_1) or (E_crouaniorum_2c_M_contig8_17034_1)

Genes: E_crouaniorum_2c_M_contig18_3999_1, E_crouaniorum_2c_M_contig14_2802_1, E_crouaniorum_2c_M_contig8_17034_1, E_crouaniorum_2c_M_contig41_12453_1, E_crouaniorum_2c_M_contig35_10721_1, E_crouaniorum_2c_M_contig2_5412_1, E_crouaniorum_2c_M_contig9_17543_1, E_crouaniorum_2c_M_contig24_7406_1, E_crouaniorum_2c_M_contig4_11692_1, E_crouaniorum_2c_M_contig17_3843_1, E_crouaniorum_2c_M_contig17_3844_1, E_crouaniorum_2c_M_contig50_14404_1, E_crouaniorum_2c_M_contig5_13849_1, E_crouaniorum_2c_M_contig16_3501_1, E_crouaniorum_2c_M_contig34_10384_1, E_crouaniorum_2c_M_contig37_11214_1, E_crouaniorum_2c_M_contig2_5081_1, E_crouaniorum_2c_M_contig13_2349_1, E_crouaniorum_2c_M_contig97_17763_1, E_crouaniorum_2c_M_contig42_12630_1, E_crouaniorum_2c_M_contig4_11742_1, E_crouaniorum_2c_M_contig59_15190_1, E_crouaniorum_2c_M_contig25_7524_1, E_crouaniorum_2c_M_contig4_12145_1, E_crouaniorum_2c_M_contig20_5920_1, E_crouaniorum_2c_M_contig28_8361_1, E_crouaniorum_2c_M_contig28_8338_1, E_crouaniorum_2c_M_contig10_958_1, E_crouaniorum_2c_M_contig23_7129_1, E_crouaniorum_2c_M_contig33_10023_1, E_crouaniorum_2c_M_contig20_6017_1, E_crouaniorum_2c_M_contig10_1182_1, E_crouaniorum_2c_M_contig1_414_1, E_crouaniorum_2c_M_contig7_16412_1, E_crouaniorum_2c_M_contig9_17573_1, E_crouaniorum_2c_M_contig15_3241_1, E_crouaniorum_2c_M_contig48_13602_1, E_crouaniorum_2c_M_contig44_12950_1, E_crouaniorum_2c_M_contig21_6153_1, E_crouaniorum_2c_M_contig63_15933_1, E_crouaniorum_2c_M_contig3_9284_1, E_crouaniorum_2c_M_contig3_9080_1, E_crouaniorum_2c_M_contig13_2261_1, E_crouaniorum_2c_M_contig1_379_1, E_crouaniorum_2c_M_contig30_9545_1, E_crouaniorum_2c_M_contig25_7461_1, E_crouaniorum_2c_M_contig4_12049_1, E_crouaniorum_2c_M_contig31_9759_1, E_crouaniorum_2c_M_contig11_1734_1, E_crouaniorum_2c_M_contig10_1329_1, E_crouaniorum_2c_M_contig4_11618_1, E_crouaniorum_2c_M_contig22_6544_1, E_crouaniorum_2c_M_contig12_2038_1, E_crouaniorum_2c_M_contig22_6505_1, E_crouaniorum_2c_M_contig8_17032_1, E_crouaniorum_2c_M_contig25_7684_1, E_crouaniorum_2c_M_contig22_6421_1, E_crouaniorum_2c_M_contig22_6649_1, E_crouaniorum_2c_M_contig45_13105_1, E_crouaniorum_2c_M_contig3_9114_1, E_crouaniorum_2c_M_contig23_7083_1, E_crouaniorum_2c_M_contig6_15562_1, E_crouaniorum_2c_M_contig19_4707_1, E_crouaniorum_2c_M_contig42_12596_1, E_crouaniorum_2c_M_contig19_4844_1, E_crouaniorum_2c_M_contig53_14738_1, E_crouaniorum_2c_M_contig19_4708_1, E_crouaniorum_2c_M_contig1_459_1, E_crouaniorum_2c_M_contig1_457_1, E_crouaniorum_2c_M_contig17_3785_1